L-proline biosynthesis in Gramella jeungdoensis

Class: Amino-acid biosynthesis. Proteins placed by automatic annotation (unreviewed entries).

Sub-pathway: L-glutamate 5-semialdehyde from L-glutamate
Step 1 of 2: glutamate 5-kinase (EC 2.7.2.11). Genes: proB (E2488_05605, A0A4Y8AUU4), proB (E2488_00595, A0A4Y8AV42)
  L-glutamate + ATP = L-glutamyl 5-phosphate + ADP [RHEA:14877]
Step 2 of 2: glutamate-5-semialdehyde dehydrogenase (EC 1.2.1.41). Genes: proA (E2488_00600, A0A4Y8AWI1)
  L-glutamate 5-semialdehyde + phosphate + NADP(+) = L-glutamyl 5-phosphate + NADPH + H(+) [RHEA:19541]

Sub-pathway: L-proline from L-glutamate 5-semialdehyde
Step 1 of 1: pyrroline-5-carboxylate reductase (EC 1.5.1.2). Genes: proC (E2488_05590, A0A4Y8ASZ2), proC (E2488_00590, A0A4Y8AV67)
  L-proline + NADP(+) = (S)-1-pyrroline-5-carboxylate + NADPH + 2 H(+) [RHEA:14109]
  L-proline + NAD(+) = (S)-1-pyrroline-5-carboxylate + NADH + 2 H(+) [RHEA:14105]

Not placed at a step:
Other members. Genes: rocD (E2488_00325, A0A4Y8AWD6)
